Lelliottia_amnigena_S32_bc32_testmultiplegenomes (TheMEMOLab/SalmonMicrobialGenomeAtlas_SMGA): Purine catabolism
Organism: Lelliottia amnigena
12 reactions and 17 genes.

- 5-Hydroxyisourate + H2O <=> 5-Hydroxy-2-oxo-4-ureido-2,5-dihydro-1H-imidazole-5-carboxylate + H+ in the cytosol. 5-Hydroxyisourate amidohydrolase, encoded by Lelliottia_amnigena_S32_bc32__testmultiplegenomes.RAST.CDS.2518.
- Adenosine + H2O + H+ => Inosine + Ammonium in the cytosol. Adenosine Deaminase (EC 3.5.4.4), encoded by Lelliottia_amnigena_S32_bc32__testmultiplegenomes.RAST.CDS.296 or Lelliottia_amnigena_S32_bc32__testmultiplegenomes.RAST.CDS.297.
- Inosine + phosphate <=> Hypoxanthine + alpha-D-Ribose 1-phosphate in the cytosol. Purine-Nucleoside Phosphorylase (Inosine) (EC 2.4.2.1, 2.4.2.15), encoded by Lelliottia_amnigena_S32_bc32__testmultiplegenomes.RAST.CDS.1880.
- Deoxyinosine + phosphate <=> 2-Deoxy-D-ribose 1-phosphate + Hypoxanthine in the cytosol. Purine-Nucleoside Phosphorylase (Deoxyinosine) (EC 2.4.2.1, 2.4.2.4), encoded by Lelliottia_amnigena_S32_bc32__testmultiplegenomes.RAST.CDS.1880.
- 2-deoxyadenosine + phosphate <=> 2-Deoxy-D-ribose 1-phosphate + Adenine in the cytosol. Purine-Nucleoside Phosphorylase (Deoxyadenosine) (EC 2.4.2.1), encoded by Lelliottia_amnigena_S32_bc32__testmultiplegenomes.RAST.CDS.1880.
- Deoxyguanosine + phosphate <=> 2-Deoxy-D-ribose 1-phosphate + Guanine in the cytosol. Purine-Nucleoside Phosphorylase (Deoxyguanosine) (EC 2.4.2.1, 2.4.2.4), encoded by Lelliottia_amnigena_S32_bc32__testmultiplegenomes.RAST.CDS.1880.
- Guanine + H2O + H+ => Ammonium + Xanthine in the cytosol. Guanine Deaminase (EC 3.5.4.3), encoded by Lelliottia_amnigena_S32_bc32__testmultiplegenomes.RAST.CDS.2996.
- Diphosphate + Xanthosine 5-phosphate <=> 5-Phospho-alpha-D-ribose 1-diphosphate + Xanthine in the cytosol. Xanthine phosphoribosyltransferase, reversible, encoded by Lelliottia_amnigena_S32_bc32__testmultiplegenomes.RAST.CDS.1596.
- Guanosine + phosphate <=> Guanine + alpha-D-Ribose 1-phosphate in the cytosol. Purine-Nucleoside Phosphorylase (Guanosine) (EC 2.4.2.1, 2.4.2.15), encoded by Lelliottia_amnigena_S32_bc32__testmultiplegenomes.RAST.CDS.1880.
- P1,P5-Bis(5-adenosyl) pentaphosphate + H2O => ADP + ATP + 2 H+ in the cytosol. Ap5A hydrolase (EC 3.6.1.61), encoded by Lelliottia_amnigena_S32_bc32__testmultiplegenomes.RAST.CDS.1816.
- H2O + IMP => Inosine + phosphate in the cytosol. 5-Nucleotidase (IMP) (EC 3.1.3.5, 3.1.3.99), encoded by (Lelliottia_amnigena_S32_bc32__testmultiplegenomes.RAST.CDS.3940 or Lelliottia_amnigena_S32_bc32__testmultiplegenomes.RAST.CDS.3941) or (Lelliottia_amnigena_S32_bc32__testmultiplegenomes.RAST.CDS.924 or Lelliottia_amnigena_S32_bc32__testmultiplegenomes.RAST.CDS.925 or Lelliottia_amnigena_S32_bc32__testmultiplegenomes.RAST.CDS.1413) or (Lelliottia_amnigena_S32_bc32__testmultiplegenomes.RAST.CDS.3941 or Lelliottia_amnigena_S32_bc32__testmultiplegenomes.RAST.CDS.3940 or Lelliottia_amnigena_S32_bc32__testmultiplegenomes.RAST.CDS.2828 or Lelliottia_amnigena_S32_bc32__testmultiplegenomes.RAST.CDS.4307).
- GTP + H2O => GMP + H+ + Diphosphate in the cytosol. Guanosine 5-Triphosphate Pyrophosphohydrolase, encoded by Lelliottia_amnigena_S32_bc32__testmultiplegenomes.RAST.CDS.3910 or Lelliottia_amnigena_S32_bc32__testmultiplegenomes.RAST.CDS.3908 or Lelliottia_amnigena_S32_bc32__testmultiplegenomes.RAST.CDS.3909.

Genes: Lelliottia_amnigena_S32_bc32__testmultiplegenomes.RAST.CDS.2518, Lelliottia_amnigena_S32_bc32__testmultiplegenomes.RAST.CDS.296, Lelliottia_amnigena_S32_bc32__testmultiplegenomes.RAST.CDS.297, Lelliottia_amnigena_S32_bc32__testmultiplegenomes.RAST.CDS.1816, Lelliottia_amnigena_S32_bc32__testmultiplegenomes.RAST.CDS.2996, Lelliottia_amnigena_S32_bc32__testmultiplegenomes.RAST.CDS.3940, Lelliottia_amnigena_S32_bc32__testmultiplegenomes.RAST.CDS.3941, Lelliottia_amnigena_S32_bc32__testmultiplegenomes.RAST.CDS.924, Lelliottia_amnigena_S32_bc32__testmultiplegenomes.RAST.CDS.925, Lelliottia_amnigena_S32_bc32__testmultiplegenomes.RAST.CDS.1413, Lelliottia_amnigena_S32_bc32__testmultiplegenomes.RAST.CDS.2828, Lelliottia_amnigena_S32_bc32__testmultiplegenomes.RAST.CDS.4307, Lelliottia_amnigena_S32_bc32__testmultiplegenomes.RAST.CDS.1880, Lelliottia_amnigena_S32_bc32__testmultiplegenomes.RAST.CDS.1596, Lelliottia_amnigena_S32_bc32__testmultiplegenomes.RAST.CDS.3910, Lelliottia_amnigena_S32_bc32__testmultiplegenomes.RAST.CDS.3908, Lelliottia_amnigena_S32_bc32__testmultiplegenomes.RAST.CDS.3909